Organism: Sulfurisphaera tokodaii 7, genome GCF_000011205.1 (Crenarchaeota); 5 of 5 orthologous groups of one pathway present.

- GcvP1, Glycine cleavage system protein P (pyridoxal-binding), N-terminal domain (COG0403; EC 1.4.4.2): STK_RS06670 (WP_010979226.1, 449 aa)
  N(6)-[(R)-lipoyl]-L-lysyl-[glycine-cleavage complex H protein] + glycine + H(+) = N(6)-[(R)-S(8)-aminomethyldihydrolipoyl]-L-lysyl-[glycine-cleavage complex H protein] + CO2
- GcvP2, Glycine cleavage system protein P (pyridoxal-binding), C-terminal domain (COG1003; EC 1.4.4.2): STK_RS06675 (WP_010979227.1, 505 aa)
  N(6)-[(R)-lipoyl]-L-lysyl-[glycine-cleavage complex H protein] + glycine + H(+) = N(6)-[(R)-S(8)-aminomethyldihydrolipoyl]-L-lysyl-[glycine-cleavage complex H protein] + CO2
- GcvT, Glycine cleavage system protein T (aminomethyltransferase) (COG0404; EC 2.1.2.10): STK_RS06665 (WP_010979225.1, 346 aa)
  N(6)-[(R)-S(8)-aminomethyldihydrolipoyl]-L-lysyl-[protein] + (6S)-5,6,7,8-tetrahydrofolate = N(6)-[(R)-dihydrolipoyl]-L-lysyl-[protein] + (6R)-5,10-methylene-5,6,7,8-tetrahydrofolate + NH4(+)
- GcvH, Glycine cleavage system protein H (lipoate-binding) (COG0509): STK_RS06660 (WP_052846941.1, 139 aa), STK_RS10530 (WP_010979965.1, 136 aa), STK_RS10535 (WP_010979966.1, 148 aa)
- Lpd, Dihydrolipoyl dehydrogenase (COG1249; EC 1.8.1.4): STK_RS03845 (WP_010978673.1, 455 aa), STK_RS05945 (WP_052846936.1, 453 aa), STK_RS08320 (WP_010979536.1, 452 aa), STK_RS10380 (WP_010979933.1, 412 aa), STK_RS10450 (WP_010979948.1, 437 aa)
  N(6)-[(R)-dihydrolipoyl]-L-lysyl-[protein] + NAD(+) = N(6)-[(R)-lipoyl]-L-lysyl-[protein] + NADH + H(+)

Pathway or system: Glycine cleavage.
